Coenzyme A biosynthesis in Paraburkholderia acidiphila

Class: Cofactor biosynthesis. Proteins placed by automatic annotation (unreviewed entries).

Sub-pathway: CoA from (R)-pantothenate
Step 1 of 5: pantothenate kinase (EC 2.7.1.33). Genes: coaX (FAZ97_01075, A0A7Z2G218)
  (R)-pantothenate + ATP = (R)-4'-phosphopantothenate + ADP + H(+) [RHEA:16373]
Step 3 of 5: phosphopantothenoylcysteine decarboxylase (EC 4.1.1.36); phosphopantothenate--cysteine ligase (CTP) (EC 6.3.2.5). Genes: coaBC (FAZ97_11030, A0A7Z2JA60)
  N-[(R)-4-phosphopantothenoyl]-L-cysteine + H(+) = (R)-4'-phosphopantetheine + CO2 [RHEA:16793]
  (R)-4'-phosphopantothenate + L-cysteine + CTP = N-[(R)-4-phosphopantothenoyl]-L-cysteine + CMP + diphosphate + H(+) [RHEA:19397]
Step 4 of 5: pantetheine-phosphate adenylyltransferase (EC 2.7.7.3). Genes: coaD (FAZ97_01455, A0A7Z2J7L9)
  (R)-4'-phosphopantetheine + ATP + H(+) = 3'-dephospho-CoA + diphosphate [RHEA:19801]
Step 5 of 5: dephospho-CoA kinase (EC 2.7.1.24). Genes: coaE (FAZ97_12295, A0A7Z2J9E1)
  3'-dephospho-CoA + ATP = ADP + CoA + H(+) [RHEA:18245]
